Thiamine diphosphate biosynthesis in Aspergillus piperis CBS 112811

Class: Cofactor biosynthesis. Proteins placed by automatic annotation (unreviewed entries).

Sub-pathway: thiamine diphosphate from thiamine
Step 1 of 1: thiamine diphosphokinase (EC 2.7.6.2). Genes: BO85DRAFT_410574 (A0A8G1RE68)
  thiamine + ATP = thiamine diphosphate + AMP + H(+) [RHEA:11576]

Sub-pathway: thiamine phosphate from 4-amino-2-methyl-5-diphosphomethylpyrimidine and 4-methyl-5-(2-phosphoethyl)-thiazole
Step 1 of 1: thiamine phosphate synthase (EC 2.5.1.3); hydroxyethylthiazole kinase (EC 2.7.1.50). Genes: BO85DRAFT_394352 (A0A8G1R5E0)
  2-[(2R,5Z)-2-carboxy-4-methylthiazol-5(2H)-ylidene]ethyl phosphate + 4-amino-2-methyl-5-(diphosphooxymethyl)pyrimidine + 2 H(+) = thiamine phosphate + CO2 + diphosphate [RHEA:47844]
  2-(2-carboxy-4-methylthiazol-5-yl)ethyl phosphate + 4-amino-2-methyl-5-(diphosphooxymethyl)pyrimidine + 2 H(+) = thiamine phosphate + CO2 + diphosphate [RHEA:47848]
  4-methyl-5-(2-phosphooxyethyl)-thiazole + 4-amino-2-methyl-5-(diphosphooxymethyl)pyrimidine + H(+) = thiamine phosphate + diphosphate [RHEA:22328]
  5-(2-hydroxyethyl)-4-methylthiazole + ATP = 4-methyl-5-(2-phosphooxyethyl)-thiazole + ADP + H(+) [RHEA:24212]

Not placed at a step:
Member. Genes: BO85DRAFT_447179 (A0A8G1VSA9)
  N(6)-(pyridoxal phosphate)-L-lysyl-[4-amino-5-hydroxymethyl-2-methylpyrimidine phosphate synthase] + L-histidyl-[4-amino-5-hydroxymethyl-2-methylpyrimidine phosphate synthase] + 2 Fe(3+) + 4 H2O = L-lysyl-[4-amino-5-hydroxymethyl-2-methylpyrimidine phosphate synthase] + (2S)-2-amino-5-hydroxy-4-oxopentanoyl-[4-amino-5-hydroxymethyl-2-methylpyrimidine phosphate synthase] + 4-amino-2-methyl-5-(phosphooxymethyl)pyrimidine + 3-oxopropanoate + 2 Fe(2+) + 2 H(+) [RHEA:65756]
